Protein translocation > peroxisome > importomer translocation system > receptor monoubiquitination system > ubiquitin ligase component Pex12
Miscanthus sinensis, MapMan bin assignment (PLAZA 5.0)

Identifier: 23.4.1.3.2
Parent bin: Protein translocation > peroxisome > importomer translocation system > receptor monoubiquitination system

Genes assigned to this bin (2):
- Misin01G206000
- Misin02G190400
